Coenzyme A biosynthesis in Kozakia baliensis

Class: Cofactor biosynthesis. Proteins placed by automatic annotation (unreviewed entries).

Sub-pathway: CoA from (R)-pantothenate
Step 1 of 5: pantothenate kinase (EC 2.7.1.33). Genes: coaX (A0U89_07880, A0A1D8UTV2)
  (R)-pantothenate + ATP = (R)-4'-phosphopantothenate + ADP + H(+) [RHEA:16373]
Step 3 of 5: phosphopantothenoylcysteine decarboxylase (EC 4.1.1.36); phosphopantothenate--cysteine ligase (CTP) (EC 6.3.2.5). Genes: coaBC (A0U89_07400, A0A1D8UTP7)
  N-[(R)-4-phosphopantothenoyl]-L-cysteine + H(+) = (R)-4'-phosphopantetheine + CO2 [RHEA:16793]
  (R)-4'-phosphopantothenate + L-cysteine + CTP = N-[(R)-4-phosphopantothenoyl]-L-cysteine + CMP + diphosphate + H(+) [RHEA:19397]
Step 4 of 5: pantetheine-phosphate adenylyltransferase (EC 2.7.7.3). Genes: coaD (A0U89_11925, A0A1D8UVR6)
  (R)-4'-phosphopantetheine + ATP + H(+) = 3'-dephospho-CoA + diphosphate [RHEA:19801]
Step 5 of 5: dephospho-CoA kinase (EC 2.7.1.24). Genes: coaE (A0U89_04250, A0A1D8US31)
  3'-dephospho-CoA + ATP = ADP + CoA + H(+) [RHEA:18245]
